Cc09_g04320 targets
Coffea canephora, PlantRegMap

Method: promoter scan with the factor's binding motif, no further support

Genes with the motif in their promoter (1881):
Cc00_g00260, Cc00_g00470, Cc00_g00740, Cc00_g00900, Cc00_g01270, Cc00_g01500, Cc00_g01530, Cc00_g01670, Cc00_g02010, Cc00_g02330, Cc00_g02460, Cc00_g02920, Cc00_g03690, Cc00_g03810, Cc00_g03900, Cc00_g04040, Cc00_g04200, Cc00_g04250, Cc00_g04300, Cc00_g04570, Cc00_g04800, Cc00_g04990, Cc00_g05380, Cc00_g05600, Cc00_g05940,
Cc00_g06400, Cc00_g06710, Cc00_g06750, Cc00_g07050, Cc00_g08000, Cc00_g08180, Cc00_g08360, Cc00_g08630, Cc00_g08730, Cc00_g08760, Cc00_g08930, Cc00_g08950, Cc00_g09110, Cc00_g09390, Cc00_g09480, Cc00_g09520, Cc00_g09580, Cc00_g09630, Cc00_g10200, Cc00_g10220, Cc00_g10260, Cc00_g10420, Cc00_g10470, Cc00_g10610, Cc00_g10620,
Cc00_g10810, Cc00_g10820, Cc00_g10940, Cc00_g11510, Cc00_g11600, Cc00_g12130, Cc00_g12190, Cc00_g12280, Cc00_g12340, Cc00_g12840, Cc00_g13040, Cc00_g13550, Cc00_g13610, Cc00_g13630, Cc00_g13690, Cc00_g13700, Cc00_g13720, Cc00_g13760, Cc00_g13790, Cc00_g14230, Cc00_g14260, Cc00_g14370, Cc00_g14450, Cc00_g14950, Cc00_g15050,
Cc00_g15280, Cc00_g15290, Cc00_g15460, Cc00_g15600, Cc00_g15990, Cc00_g16010, Cc00_g16340, Cc00_g16860, Cc00_g16960, Cc00_g17040, Cc00_g17150, Cc00_g17190, Cc00_g17630, Cc00_g17750, Cc00_g17820, Cc00_g17830, Cc00_g17960, Cc00_g17980, Cc00_g18120, Cc00_g18160, Cc00_g18300, Cc00_g18370, Cc00_g18380, Cc00_g18480, Cc00_g18590,
Cc00_g18780, Cc00_g18800, Cc00_g18960, Cc00_g19100, Cc00_g19120, Cc00_g19150, Cc00_g19280, Cc00_g19350, Cc00_g19360, Cc00_g19690, Cc00_g19730, Cc00_g20060, Cc00_g20370, Cc00_g20390, Cc00_g21500, Cc00_g21780, Cc00_g21950, Cc00_g22370, Cc00_g22400, Cc00_g22450, Cc00_g22520, Cc00_g22660, Cc00_g22740, Cc00_g23120, Cc00_g23430,
Cc00_g23640, Cc00_g23720, Cc00_g23760, Cc00_g24020, Cc00_g24120, Cc00_g24180, Cc00_g24340, Cc00_g24650, Cc00_g24720, Cc00_g24750, Cc00_g24770, Cc00_g24800, Cc00_g24850, Cc00_g25130, Cc00_g25350, Cc00_g25600, Cc00_g25670, Cc00_g25890, Cc00_g26010, Cc00_g26030, Cc00_g26140, Cc00_g26620, Cc00_g26740, Cc00_g27010, Cc00_g27110,
Cc00_g27360, Cc00_g27500, Cc00_g27540, Cc00_g27790, Cc00_g27900, Cc00_g28220, Cc00_g28270, Cc00_g28400, Cc00_g28410, Cc00_g28550, Cc00_g28570, Cc00_g28690, Cc00_g28730, Cc00_g29170, Cc00_g29190, Cc00_g29350, Cc00_g29590, Cc00_g29650, Cc00_g29750, Cc00_g29910, Cc00_g29980, Cc00_g30120, Cc00_g30430, Cc00_g30440, Cc00_g30870,
Cc00_g30880, Cc00_g30900, Cc00_g30940, Cc00_g31390, Cc00_g31440, Cc00_g31630, Cc00_g32000, Cc00_g32340, Cc00_g32440, Cc00_g32810, Cc00_g32910, Cc00_g33450, Cc00_g33730, Cc00_g33760, Cc00_g33770, Cc00_g33800, Cc00_g34040, Cc00_g34220, Cc00_g34230, Cc00_g34290, Cc00_g34310, Cc00_g34320, Cc00_g35190, Cc00_g35310, Cc00_g35400,
Cc00_g35450, Cc00_g35500, Cc00_g35750, Cc00_g35890, Cc00_g35940, Cc00_g35990, Cc01_g00020, Cc01_g00100, Cc01_g00170, Cc01_g00330, Cc01_g00800, Cc01_g01870, Cc01_g02050, Cc01_g02120, Cc01_g02180, Cc01_g02860, Cc01_g02870, Cc01_g02980, Cc01_g03070, Cc01_g03150, Cc01_g03210, Cc01_g03230, Cc01_g03260, Cc01_g03350, Cc01_g03380,
Cc01_g03620, Cc01_g03670, Cc01_g03810, Cc01_g03840, Cc01_g03860, Cc01_g04010, Cc01_g04130, Cc01_g04420, Cc01_g04450, Cc01_g04460, Cc01_g04810, Cc01_g05380, Cc01_g05660, Cc01_g05770, Cc01_g05980, Cc01_g06090, Cc01_g06420, Cc01_g06470, Cc01_g06520, Cc01_g06560, Cc01_g06610, Cc01_g06920, Cc01_g06940, Cc01_g07010, Cc01_g07180,
Cc01_g07320, Cc01_g07840, Cc01_g08160, Cc01_g08170, Cc01_g08190, Cc01_g08530, Cc01_g08570, Cc01_g08790, Cc01_g09080, Cc01_g09610, Cc01_g09660, Cc01_g09670, Cc01_g09780, Cc01_g10230, Cc01_g10290, Cc01_g10350, Cc01_g10520, Cc01_g10670, Cc01_g10680, Cc01_g10960, Cc01_g11130, Cc01_g11270, Cc01_g11440, Cc01_g11690, Cc01_g11940,
Cc01_g12540, Cc01_g12550, Cc01_g12620, Cc01_g12740, Cc01_g12800, Cc01_g12850, Cc01_g12860, Cc01_g12890, Cc01_g13250, Cc01_g13290, Cc01_g13360, Cc01_g13910, Cc01_g13940, Cc01_g14010, Cc01_g14130, Cc01_g14150, Cc01_g14190, Cc01_g14200, Cc01_g14300, Cc01_g14320, Cc01_g14770, Cc01_g14800, Cc01_g15050, Cc01_g15710, Cc01_g15790,
Cc01_g15850, Cc01_g15880, Cc01_g16080, Cc01_g16130, Cc01_g16550, Cc01_g16640, Cc01_g16680, Cc01_g16710, Cc01_g16810, Cc01_g16820, Cc01_g16920, Cc01_g16960, Cc01_g16970, Cc01_g16990, Cc01_g17040, Cc01_g17150, Cc01_g17250, Cc01_g17380, Cc01_g17430, Cc01_g17670, Cc01_g17750, Cc01_g17880, Cc01_g17900, Cc01_g17950, Cc01_g17970,
Cc01_g17980, Cc01_g18060, Cc01_g18490, Cc01_g18500, Cc01_g18780, Cc01_g18840, Cc01_g18900, Cc01_g19040, Cc01_g19130, Cc01_g19180, Cc01_g19360, Cc01_g19430, Cc01_g19610, Cc01_g19640, Cc01_g19750, Cc01_g19760, Cc01_g19880, Cc01_g19910, Cc01_g19920, Cc01_g20020, Cc01_g20120, Cc01_g20290, Cc01_g20320, Cc01_g20420, Cc01_g20520,
Cc01_g20560, Cc01_g20680, Cc01_g20740, Cc01_g20830, Cc01_g21100, Cc01_g21130, Cc01_g21160, Cc01_g21170, Cc01_g21350, Cc01_g21360, Cc01_g21380, Cc01_g21410, Cc01_g21420, Cc01_g21490, Cc01_g21500, Cc01_g21590, Cc01_g21610, Cc01_g21660, Cc01_g21680, Cc01_g21690, Cc01_g21820, Cc01_g21880, Cc02_g00020, Cc02_g00150, Cc02_g00230,
Cc02_g00280, Cc02_g00310, Cc02_g00330, Cc02_g00340, Cc02_g00410, Cc02_g00460, Cc02_g00530, Cc02_g00630, Cc02_g00640, Cc02_g00650, Cc02_g00660, Cc02_g00820, Cc02_g00840, Cc02_g00860, Cc02_g00970, Cc02_g01240, Cc02_g01260, Cc02_g01430, Cc02_g01480, Cc02_g01490, Cc02_g01500, Cc02_g01700, Cc02_g01910, Cc02_g01970, Cc02_g02390,
Cc02_g02410, Cc02_g02550, Cc02_g02660, Cc02_g02690, Cc02_g02800, Cc02_g02840, Cc02_g02900, Cc02_g02920, Cc02_g02960, Cc02_g03080, Cc02_g03140, Cc02_g03180, Cc02_g03300, Cc02_g03390, Cc02_g03430, Cc02_g03500, Cc02_g03640, Cc02_g03680, Cc02_g03750, Cc02_g04460, Cc02_g04480, Cc02_g04580, Cc02_g04600, Cc02_g04750, Cc02_g04770,
Cc02_g04780, Cc02_g04870, Cc02_g05020, Cc02_g05100, Cc02_g05450, Cc02_g05460, Cc02_g05470, Cc02_g05710, Cc02_g05820, Cc02_g06030, Cc02_g06040, Cc02_g06410, Cc02_g06440, Cc02_g06450, Cc02_g06460, Cc02_g06510, Cc02_g06520, Cc02_g06570, Cc02_g06620, Cc02_g06780, Cc02_g06840, Cc02_g06980, Cc02_g07000, Cc02_g07090, Cc02_g07340,
Cc02_g07840, Cc02_g07860, Cc02_g07890, Cc02_g07950, Cc02_g07970, Cc02_g08390, Cc02_g08480, Cc02_g08710, Cc02_g08930, Cc02_g08970, Cc02_g08980, Cc02_g09260, Cc02_g09310, Cc02_g09330, Cc02_g09340, Cc02_g09590, Cc02_g09690, Cc02_g10240, Cc02_g10590, Cc02_g10680, Cc02_g10700, Cc02_g10850, Cc02_g11190, Cc02_g11200, Cc02_g11900,
Cc02_g12190, Cc02_g12300, Cc02_g12460, Cc02_g12820, Cc02_g12860, Cc02_g13040, Cc02_g13300, Cc02_g13520, Cc02_g13610, Cc02_g13620, Cc02_g13640, Cc02_g13650, Cc02_g13720, Cc02_g13770, Cc02_g13990, Cc02_g14070, Cc02_g14380, Cc02_g14630, Cc02_g15040, Cc02_g15100, Cc02_g15110, Cc02_g15470, Cc02_g15810, Cc02_g16020, Cc02_g16130,
Cc02_g16220, Cc02_g16320, Cc02_g16550, Cc02_g16810, Cc02_g16830, Cc02_g17030, Cc02_g17140, Cc02_g17590, Cc02_g17630, Cc02_g17660, Cc02_g17680, Cc02_g17780, Cc02_g17850, Cc02_g17860, Cc02_g18000, Cc02_g18180, Cc02_g18190, Cc02_g18290, Cc02_g18390, Cc02_g18420, Cc02_g18510, Cc02_g18550, Cc02_g18690, Cc02_g18840, Cc02_g19020,
Cc02_g19030, Cc02_g19040, Cc02_g19050, Cc02_g19060, Cc02_g19240, Cc02_g19250, Cc02_g19330, Cc02_g19380, Cc02_g19450, Cc02_g19470, Cc02_g19480, Cc02_g19490, Cc02_g19530, Cc02_g19540, Cc02_g19900, Cc02_g19910, Cc02_g19980, Cc02_g19990, Cc02_g20070, Cc02_g20140, Cc02_g20600, Cc02_g20620, Cc02_g20650, Cc02_g20660, Cc02_g21180,
Cc02_g21430, Cc02_g21530, Cc02_g21570, Cc02_g21590, Cc02_g21700, Cc02_g21750, Cc02_g21860, Cc02_g22080, Cc02_g22140, Cc02_g22160, Cc02_g22260, Cc02_g22270, Cc02_g22400, Cc02_g22450, Cc02_g22680, Cc02_g22690, Cc02_g22990, Cc02_g23000, Cc02_g23050, Cc02_g23080, Cc02_g23150, Cc02_g23170, Cc02_g23310, Cc02_g23470, Cc02_g23540,
Cc02_g23720, Cc02_g23760, Cc02_g23860, Cc02_g24460, Cc02_g24500, Cc02_g24710, Cc02_g24760, Cc02_g24840, Cc02_g24860, Cc02_g25310, Cc02_g25370, Cc02_g25530, Cc02_g25560, Cc02_g25580, Cc02_g25870, Cc02_g25890, Cc02_g25900, Cc02_g25910, Cc02_g26110, Cc02_g26180, Cc02_g26240, Cc02_g26290, Cc02_g26330, Cc02_g26570, Cc02_g26880,
Cc02_g27070, Cc02_g27410, Cc02_g27580, Cc02_g27610, Cc02_g27730, Cc02_g27960, Cc02_g28350, Cc02_g28380, Cc02_g28460, Cc02_g28760, Cc02_g29450, Cc02_g29960, Cc02_g30500, Cc02_g30570, Cc02_g30630, Cc02_g30850, Cc02_g31000, Cc02_g31010, Cc02_g31150, Cc02_g31380, Cc02_g31410, Cc02_g31480, Cc02_g31720, Cc02_g31780, Cc02_g32050,
Cc02_g32080, Cc02_g32090, Cc02_g32220, Cc02_g32330, Cc02_g32340, Cc02_g32350, Cc02_g33300, Cc02_g33400, Cc02_g33600, Cc02_g33810, Cc02_g33870, Cc02_g34260, Cc02_g34310, Cc02_g34370, Cc02_g34450, Cc02_g34510, Cc02_g34570, Cc02_g34620, Cc02_g34730, Cc02_g34780, Cc02_g34800, Cc02_g34840, Cc02_g34860, Cc02_g34900, Cc02_g34960,
Cc02_g35000, Cc02_g35130, Cc02_g35400, Cc02_g35670, Cc02_g36380, Cc02_g36520, Cc02_g36590, Cc02_g36680, Cc02_g36690, Cc02_g36880, Cc02_g36910, Cc02_g36970, Cc02_g37020, Cc02_g37070, Cc02_g37410, Cc02_g37610, Cc02_g37630, Cc02_g37770, Cc02_g37800, Cc02_g38030, Cc02_g38170, Cc02_g38240, Cc02_g38400, Cc02_g38430, Cc02_g38480,
Cc02_g38540, Cc02_g38560, Cc02_g38570, Cc02_g38580, Cc02_g38590, Cc02_g39230, Cc02_g39260, Cc02_g39270, Cc02_g39390, Cc02_g39520, Cc02_g39850, Cc02_g39890, Cc02_g39930, Cc03_g00040, Cc03_g00050, Cc03_g00060, Cc03_g00070, Cc03_g00160, Cc03_g00180, Cc03_g00230, Cc03_g00250, Cc03_g00260, Cc03_g00280, Cc03_g00290, Cc03_g00320,
Cc03_g00330, Cc03_g00340, Cc03_g00460, Cc03_g00600, Cc03_g00650, Cc03_g00780, Cc03_g00910, Cc03_g01370, Cc03_g01380, Cc03_g01400, Cc03_g01430, Cc03_g01570, Cc03_g01580, Cc03_g01630, Cc03_g02040, Cc03_g02210, Cc03_g02310, Cc03_g02720, Cc03_g02750, Cc03_g03290, Cc03_g03360, Cc03_g03370, Cc03_g03380, Cc03_g03780, Cc03_g03790,
Cc03_g04000, Cc03_g04250, Cc03_g04260, Cc03_g04300, Cc03_g04360, Cc03_g04510, Cc03_g04730, Cc03_g04780, Cc03_g04810, Cc03_g05120, Cc03_g05420, Cc03_g05600, Cc03_g05790, Cc03_g06390, Cc03_g06480, Cc03_g06580, Cc03_g06740, Cc03_g06840, Cc03_g07090, Cc03_g07220, Cc03_g07270, Cc03_g07280, Cc03_g07420, Cc03_g07640, Cc03_g07650,
Cc03_g07690, Cc03_g07880, Cc03_g07950, Cc03_g07960, Cc03_g08030, Cc03_g08290, Cc03_g08310, Cc03_g08340, Cc03_g08380, Cc03_g08530, Cc03_g08850, Cc03_g08880, Cc03_g08960, Cc03_g09050, Cc03_g09090, Cc03_g09140, Cc03_g09170, Cc03_g09180, Cc03_g09600, Cc03_g09930, Cc03_g10010, Cc03_g10090, Cc03_g10120, Cc03_g10150, Cc03_g10720,
Cc03_g10870, Cc03_g11050, Cc03_g11110, Cc03_g11180, Cc03_g11390, Cc03_g11690, Cc03_g12100, Cc03_g12200, Cc03_g12290, Cc03_g12500, Cc03_g12540, Cc03_g12570, Cc03_g12640, Cc03_g12670, Cc03_g12760, Cc03_g12790, Cc03_g13370, Cc03_g13390, Cc03_g13560, Cc03_g13620, Cc03_g13680, Cc03_g13830, Cc03_g13910, Cc03_g13950, Cc03_g14130,
Cc03_g14200, Cc03_g14310, Cc03_g14410, Cc03_g14610, Cc03_g14790, Cc03_g14890, Cc03_g14940, Cc03_g15180, Cc03_g15580, Cc03_g15820, Cc03_g16200, Cc03_g16220, Cc04_g00120, Cc04_g00170, Cc04_g00200, Cc04_g00270, Cc04_g00300, Cc04_g00470, Cc04_g00520, Cc04_g00620, Cc04_g00650, Cc04_g00710, Cc04_g00720, Cc04_g00910, Cc04_g00950,
Cc04_g00990, Cc04_g01060, Cc04_g01140, Cc04_g01150, Cc04_g01460, Cc04_g01490, Cc04_g01510, Cc04_g01580, Cc04_g01720, Cc04_g01800, Cc04_g01900, Cc04_g02000, Cc04_g02220, Cc04_g02380, Cc04_g02410, Cc04_g02860, Cc04_g03030, Cc04_g03080, Cc04_g03110, Cc04_g03640, Cc04_g03720, Cc04_g03750, Cc04_g03980, Cc04_g04000, Cc04_g04060,
Cc04_g04150, Cc04_g04240, Cc04_g04360, Cc04_g04600, Cc04_g04890, Cc04_g05440, Cc04_g05530, Cc04_g05560, Cc04_g05840, Cc04_g06030, Cc04_g06240, Cc04_g06260, Cc04_g06280, Cc04_g06640, Cc04_g06690, Cc04_g06880, Cc04_g06940, Cc04_g06950, Cc04_g06990, Cc04_g07040, Cc04_g07180, Cc04_g07290, Cc04_g07350, Cc04_g07390, Cc04_g07570,
Cc04_g07710, Cc04_g07720, Cc04_g07930, Cc04_g08100, Cc04_g08130, Cc04_g08350, Cc04_g08380, Cc04_g08450, Cc04_g08460, Cc04_g08480, Cc04_g08570, Cc04_g08590, Cc04_g08740, Cc04_g09210, Cc04_g09290, Cc04_g09690, Cc04_g09730, Cc04_g09790, Cc04_g09910, Cc04_g09970, Cc04_g10180, Cc04_g10350, Cc04_g10920, Cc04_g11050, Cc04_g11160,
Cc04_g11410, Cc04_g11730, Cc04_g11910, Cc04_g12000, Cc04_g12070, Cc04_g12730, Cc04_g12910, Cc04_g13460, Cc04_g13500, Cc04_g13510, Cc04_g13560, Cc04_g13930, Cc04_g14140, Cc04_g14330, Cc04_g14340, Cc04_g15000, Cc04_g15030, Cc04_g15150, Cc04_g15200, Cc04_g15360, Cc04_g15430, Cc04_g15450, Cc04_g15490, Cc04_g15570, Cc04_g15640,
Cc04_g15660, Cc04_g15820, Cc04_g15830, Cc04_g15910, Cc04_g15920, Cc04_g15930, Cc04_g15960, Cc04_g16010, Cc04_g16020, Cc04_g16140, Cc04_g16150, Cc04_g16160, Cc04_g16200, Cc04_g16210, Cc04_g16220, Cc04_g16250, Cc04_g16560, Cc04_g16620, Cc04_g17260, Cc04_g17270, Cc05_g00540, Cc05_g00730, Cc05_g00790, Cc05_g01260, Cc05_g01380,
Cc05_g01640, Cc05_g01700, Cc05_g01760, Cc05_g01840, Cc05_g01880, Cc05_g01980, Cc05_g02020, Cc05_g02040, Cc05_g03090, Cc05_g03510, Cc05_g03600, Cc05_g03930, Cc05_g04050, Cc05_g04470, Cc05_g04600, Cc05_g04690, Cc05_g04790, Cc05_g05320, Cc05_g05490, Cc05_g05590, Cc05_g05660, Cc05_g05980, Cc05_g06790, Cc05_g06960, Cc05_g07120,
Cc05_g07490, Cc05_g07570, Cc05_g07640, Cc05_g07650, Cc05_g07660, Cc05_g08220, Cc05_g08270, Cc05_g08380, Cc05_g08390, Cc05_g08640, Cc05_g09130, Cc05_g09390, Cc05_g09430, Cc05_g09440, Cc05_g09580, Cc05_g09680, Cc05_g09850, Cc05_g09930, Cc05_g10500, Cc05_g10580, Cc05_g10660, Cc05_g10730, Cc05_g10800, Cc05_g10900, Cc05_g10920,
Cc05_g10970, Cc05_g11320, Cc05_g11330, Cc05_g11450, Cc05_g11520, Cc05_g11650, Cc05_g11850, Cc05_g11910, Cc05_g11960, Cc05_g12150, Cc05_g12190, Cc05_g12240, Cc05_g12390, Cc05_g12660, Cc05_g12800, Cc05_g13030, Cc05_g13220, Cc05_g13460, Cc05_g13710, Cc05_g13730, Cc05_g13910, Cc05_g13950, Cc05_g14200, Cc05_g14290, Cc05_g14440,
Cc05_g14470, Cc05_g14490, Cc05_g14620, Cc05_g14760, Cc05_g14830, Cc05_g14910, Cc05_g14940, Cc05_g14960, Cc05_g14970, Cc05_g15070, Cc05_g15180, Cc05_g15270, Cc05_g15450, Cc05_g15510, Cc05_g15580, Cc05_g15720, Cc05_g15740, Cc05_g15760, Cc05_g15850, Cc05_g15930, Cc05_g15940, Cc05_g15950, Cc05_g15970, Cc05_g16090, Cc05_g16140,
Cc05_g16260, Cc05_g16340, Cc05_g16410, Cc05_g16420, Cc05_g16430, Cc05_g16500, Cc05_g16520, Cc05_g16580, Cc06_g00070, Cc06_g00160, Cc06_g00170, Cc06_g00180, Cc06_g00190, Cc06_g00280, Cc06_g00300, Cc06_g00460, Cc06_g00780, Cc06_g00800, Cc06_g00890, Cc06_g01130, Cc06_g01240, Cc06_g01510, Cc06_g01530, Cc06_g01570, Cc06_g01660,
Cc06_g02150, Cc06_g02260, Cc06_g02350, Cc06_g02400, Cc06_g02420, Cc06_g02600, Cc06_g02670, Cc06_g02710, Cc06_g02730, Cc06_g02960, Cc06_g03010, Cc06_g03120, Cc06_g03130, Cc06_g03150, Cc06_g03160, Cc06_g03180, Cc06_g03190, Cc06_g03230, Cc06_g03310, Cc06_g03350, Cc06_g03380, Cc06_g03420, Cc06_g03460, Cc06_g03510, Cc06_g03570,
Cc06_g03650, Cc06_g03720, Cc06_g03860, Cc06_g03910, Cc06_g04040, Cc06_g04110, Cc06_g04260, Cc06_g04500, Cc06_g04700, Cc06_g04740, Cc06_g04900, Cc06_g04910, Cc06_g04970, Cc06_g05060, Cc06_g05120, Cc06_g05170, Cc06_g05210, Cc06_g05230, Cc06_g05270, Cc06_g05330, Cc06_g05360, Cc06_g05400, Cc06_g05460, Cc06_g05560, Cc06_g05850,
Cc06_g05890, Cc06_g06130, Cc06_g06160, Cc06_g06310, Cc06_g06380, Cc06_g06480, Cc06_g06590, Cc06_g06770, Cc06_g06790, Cc06_g07040, Cc06_g07050, Cc06_g07060, Cc06_g07240, Cc06_g07280, Cc06_g07340, Cc06_g07580, Cc06_g07810, Cc06_g07910, Cc06_g08080, Cc06_g08150, Cc06_g08320, Cc06_g08410, Cc06_g08950, Cc06_g09000, Cc06_g09070,
Cc06_g09080, Cc06_g09180, Cc06_g09430, Cc06_g09740, Cc06_g09920, Cc06_g10080, Cc06_g10440, Cc06_g10460, Cc06_g10490, Cc06_g10510, Cc06_g10550, Cc06_g10590, Cc06_g10650, Cc06_g10780, Cc06_g10830, Cc06_g11150, Cc06_g11360, Cc06_g11410, Cc06_g11420, Cc06_g11460, Cc06_g11780, Cc06_g11790, Cc06_g11810, Cc06_g11910, Cc06_g11980,
Cc06_g12180, Cc06_g12230, Cc06_g12310, Cc06_g12380, Cc06_g12390, Cc06_g12410, Cc06_g12580, Cc06_g12800, Cc06_g12830, Cc06_g13180, Cc06_g13650, Cc06_g13800, Cc06_g13990, Cc06_g14000, Cc06_g14550, Cc06_g14670, Cc06_g14810, Cc06_g15080, Cc06_g15240, Cc06_g15310, Cc06_g15530, Cc06_g15680, Cc06_g15910, Cc06_g16560, Cc06_g16620,
Cc06_g16640, Cc06_g16890, Cc06_g16900, Cc06_g16950, Cc06_g17010, Cc06_g17290, Cc06_g17560, Cc06_g17570, Cc06_g17600, Cc06_g17820, Cc06_g17840, Cc06_g17930, Cc06_g17960, Cc06_g18390, Cc06_g18720, Cc06_g18940, Cc06_g19340, Cc06_g19660, Cc06_g20390, Cc06_g20470, Cc06_g20490, Cc06_g20550, Cc06_g20570, Cc06_g20700, Cc06_g20740,
Cc06_g20970, Cc06_g20990, Cc06_g21300, Cc06_g21450, Cc06_g21470, Cc06_g21620, Cc06_g21740, Cc06_g21900, Cc06_g22220, Cc06_g22290, Cc06_g22370, Cc06_g22380, Cc06_g22660, Cc06_g22730, Cc06_g22860, Cc06_g22900, Cc06_g22910, Cc06_g22960, Cc06_g23170, Cc06_g23200, Cc06_g23300, Cc06_g23350, Cc06_g23520, Cc07_g00030, Cc07_g00040,
Cc07_g00090, Cc07_g00140, Cc07_g00180, Cc07_g00270, Cc07_g00280, Cc07_g00420, Cc07_g00610, Cc07_g00660, Cc07_g00790, Cc07_g00820, Cc07_g00860, Cc07_g00900, Cc07_g01000, Cc07_g01010, Cc07_g01120, Cc07_g01160, Cc07_g01290, Cc07_g01300, Cc07_g01410, Cc07_g01440, Cc07_g01570, Cc07_g01610, Cc07_g02110, Cc07_g02340, Cc07_g02440,
Cc07_g02490, Cc07_g02580, Cc07_g02590, Cc07_g02700, Cc07_g02720, Cc07_g02730, Cc07_g03060, Cc07_g03130, Cc07_g03240, Cc07_g03250, Cc07_g03420, Cc07_g03600, Cc07_g03710, Cc07_g03800, Cc07_g03960, Cc07_g04060, Cc07_g04110, Cc07_g04170, Cc07_g04180, Cc07_g04280, Cc07_g04330, Cc07_g04400, Cc07_g04660, Cc07_g04940, Cc07_g04990,
Cc07_g05080, Cc07_g05190, Cc07_g05250, Cc07_g05280, Cc07_g05340, Cc07_g05390, Cc07_g05740, Cc07_g05760, Cc07_g05790, Cc07_g05830, Cc07_g06000, Cc07_g06140, Cc07_g06210, Cc07_g06230, Cc07_g06280, Cc07_g06290, Cc07_g06610, Cc07_g06860, Cc07_g06920, Cc07_g06960, Cc07_g07050, Cc07_g07260, Cc07_g07280, Cc07_g07440, Cc07_g07450,
Cc07_g07510, Cc07_g07520, Cc07_g07590, Cc07_g07670, Cc07_g07680, Cc07_g07890, Cc07_g08110, Cc07_g08220, Cc07_g08280, Cc07_g08400, Cc07_g08430, Cc07_g08450, Cc07_g08680, Cc07_g08690, Cc07_g08700, Cc07_g08720, Cc07_g08750, Cc07_g08900, Cc07_g08910, Cc07_g08930, Cc07_g08940, Cc07_g09130, Cc07_g09380, Cc07_g09590, Cc07_g09600,
Cc07_g09660, Cc07_g10160, Cc07_g10190, Cc07_g10300, Cc07_g10390, Cc07_g10500, Cc07_g10630, Cc07_g10750, Cc07_g10790, Cc07_g11120, Cc07_g11130, Cc07_g11160, Cc07_g11180, Cc07_g11190, Cc07_g11200, Cc07_g11220, Cc07_g11440, Cc07_g11570, Cc07_g11610, Cc07_g11820, Cc07_g12050, Cc07_g12170, Cc07_g12200, Cc07_g12340, Cc07_g12400,
Cc07_g12600, Cc07_g12610, Cc07_g12860, Cc07_g12930, Cc07_g12960, Cc07_g12990, Cc07_g13260, Cc07_g13490, Cc07_g13530, Cc07_g13880, Cc07_g14030, Cc07_g14110, Cc07_g14260, Cc07_g14330, Cc07_g14450, Cc07_g14520, Cc07_g14560, Cc07_g14600, Cc07_g15060, Cc07_g15080, Cc07_g15140, Cc07_g15500, Cc07_g15880, Cc07_g15900, Cc07_g16010,
Cc07_g16030, Cc07_g16070, Cc07_g16110, Cc07_g16240, Cc07_g16260, Cc07_g16500, Cc07_g16590, Cc07_g16740, Cc07_g16770, Cc07_g16780, Cc07_g16830, Cc07_g16890, Cc07_g16990, Cc07_g17240, Cc07_g17260, Cc07_g17980, Cc07_g18090, Cc07_g18150, Cc07_g18410, Cc07_g18440, Cc07_g18520, Cc07_g18700, Cc07_g18710, Cc07_g18800, Cc07_g19150,
Cc07_g19200, Cc07_g19240, Cc07_g19250, Cc07_g19290, Cc07_g19410, Cc07_g19490, Cc07_g19510, Cc07_g19800, Cc07_g19920, Cc07_g20020, Cc07_g20090, Cc07_g20130, Cc07_g20250, Cc07_g20300, Cc07_g20390, Cc07_g20810, Cc07_g20990, Cc07_g21080, Cc07_g21090, Cc07_g21140, Cc07_g21400, Cc08_g00100, Cc08_g00200, Cc08_g00310, Cc08_g00440,
Cc08_g00460, Cc08_g00680, Cc08_g00910, Cc08_g00920, Cc08_g01380, Cc08_g01540, Cc08_g01630, Cc08_g01990, Cc08_g02280, Cc08_g02300, Cc08_g02430, Cc08_g02460, Cc08_g02580, Cc08_g02710, Cc08_g02880, Cc08_g03010, Cc08_g03240, Cc08_g03250, Cc08_g03430, Cc08_g03540, Cc08_g03770, Cc08_g03820, Cc08_g03910, Cc08_g04280, Cc08_g04310,
Cc08_g04400, Cc08_g04640, Cc08_g04710, Cc08_g04960, Cc08_g05250, Cc08_g05450, Cc08_g06020, Cc08_g06050, Cc08_g06110, Cc08_g06420, Cc08_g06430, Cc08_g06510, Cc08_g06560, Cc08_g06680, Cc08_g06690, Cc08_g06830, Cc08_g07560, Cc08_g08020, Cc08_g08500, Cc08_g08610, Cc08_g08920, Cc08_g09030, Cc08_g09300, Cc08_g09950, Cc08_g10210,
Cc08_g10270, Cc08_g10330, Cc08_g10340, Cc08_g10460, Cc08_g10850, Cc08_g10910, Cc08_g11050, Cc08_g11250, Cc08_g11330, Cc08_g11340, Cc08_g11430, Cc08_g11550, Cc08_g11760, Cc08_g11770, Cc08_g11900, Cc08_g12400, Cc08_g12490, Cc08_g12500, Cc08_g12590, Cc08_g12930, Cc08_g12970, Cc08_g12990, Cc08_g13030, Cc08_g13050, Cc08_g13070,
Cc08_g13260, Cc08_g13310, Cc08_g13900, Cc08_g13970, Cc08_g14060, Cc08_g14070, Cc08_g14110, Cc08_g14170, Cc08_g14230, Cc08_g14250, Cc08_g14490, Cc08_g14550, Cc08_g14590, Cc08_g14690, Cc08_g14810, Cc08_g15040, Cc08_g15050, Cc08_g15100, Cc08_g15120, Cc08_g15180, Cc08_g15310, Cc08_g15350, Cc08_g15360, Cc08_g15500, Cc08_g15830,
Cc08_g16010, Cc08_g16050, Cc08_g16200, Cc08_g16410, Cc08_g16460, Cc08_g16510, Cc08_g16610, Cc08_g16780, Cc08_g16790, Cc08_g16800, Cc08_g16890, Cc08_g16970, Cc08_g16990, Cc08_g17050, Cc08_g17120, Cc09_g00180, Cc09_g00330, Cc09_g00340, Cc09_g00400, Cc09_g00410, Cc09_g00500, Cc09_g00560, Cc09_g00600, Cc09_g00830, Cc09_g00880,
Cc09_g00990, Cc09_g01160, Cc09_g01190, Cc09_g01350, Cc09_g01770, Cc09_g02050, Cc09_g02100, Cc09_g02320, Cc09_g02370, Cc09_g02400, Cc09_g02410, Cc09_g02900, Cc09_g03020, Cc09_g03050, Cc09_g03150, Cc09_g03250, Cc09_g03390, Cc09_g03810, Cc09_g04100, Cc09_g04250, Cc09_g04290, Cc09_g04340, Cc09_g04370, Cc09_g04580, Cc09_g04610,
Cc09_g04840, Cc09_g04890, Cc09_g05060, Cc09_g05420, Cc09_g05440, Cc09_g05480, Cc09_g06050, Cc09_g06070, Cc09_g06100, Cc09_g06120, Cc09_g06500, Cc09_g06690, Cc09_g07160, Cc09_g07180, Cc09_g07220, Cc09_g07280, Cc09_g07540, Cc09_g07550, Cc09_g07890, Cc09_g07970, Cc09_g08060, Cc09_g08480, Cc09_g08560, Cc09_g08860, Cc09_g09060,
Cc09_g09250, Cc09_g09630, Cc09_g09830, Cc09_g09870, Cc09_g10140, Cc09_g10400, Cc09_g10450, Cc09_g10580, Cc09_g10660, Cc09_g10670, Cc09_g10790, Cc09_g10930, Cc10_g00190, Cc10_g00250, Cc10_g00330, Cc10_g00390, Cc10_g00510, Cc10_g00650, Cc10_g00670, Cc10_g00690, Cc10_g00770, Cc10_g00810, Cc10_g00860, Cc10_g01000, Cc10_g01390,
Cc10_g01490, Cc10_g01560, Cc10_g01580, Cc10_g01600, Cc10_g01630, Cc10_g01740, Cc10_g01820, Cc10_g01880, Cc10_g02010, Cc10_g02120, Cc10_g02200, Cc10_g02560, Cc10_g02610, Cc10_g02630, Cc10_g02690, Cc10_g02730, Cc10_g02740, Cc10_g02840, Cc10_g03130, Cc10_g03250, Cc10_g03260, Cc10_g03430, Cc10_g03580, Cc10_g03610, Cc10_g03720,
Cc10_g03780, Cc10_g03810, Cc10_g03900, Cc10_g04010, Cc10_g04030, Cc10_g04100, Cc10_g04180, Cc10_g04220, Cc10_g04310, Cc10_g04430, Cc10_g04460, Cc10_g05180, Cc10_g05220, Cc10_g05410, Cc10_g05600, Cc10_g05620, Cc10_g05630, Cc10_g05690, Cc10_g05720, Cc10_g05790, Cc10_g06310, Cc10_g06440, Cc10_g06480, Cc10_g06770, Cc10_g07100,
Cc10_g07340, Cc10_g07360, Cc10_g07790, Cc10_g07800, Cc10_g07940, Cc10_g08240, Cc10_g08490, Cc10_g08650, Cc10_g08780, Cc10_g08840, Cc10_g09110, Cc10_g09250, Cc10_g09470, Cc10_g09550, Cc10_g09680, Cc10_g09810, Cc10_g09910, Cc10_g10300, Cc10_g10380, Cc10_g10430, Cc10_g10670, Cc10_g10690, Cc10_g10860, Cc10_g11490, Cc10_g11590,
Cc10_g11660, Cc10_g11800, Cc10_g12200, Cc10_g12300, Cc10_g12420, Cc10_g12470, Cc10_g12550, Cc10_g12660, Cc10_g12850, Cc10_g13050, Cc10_g13160, Cc10_g13540, Cc10_g13650, Cc10_g13770, Cc10_g14020, Cc10_g14800, Cc10_g14850, Cc10_g14880, Cc10_g14950, Cc10_g15010, Cc10_g15100, Cc10_g15200, Cc10_g15350, Cc10_g15380, Cc10_g15490,
Cc10_g15520, Cc10_g15620, Cc10_g15650, Cc10_g15690, Cc10_g15760, Cc10_g15840, Cc10_g15920, Cc10_g15970, Cc10_g16090, Cc10_g16140, Cc10_g16150, Cc10_g16190, Cc10_g16200, Cc10_g16280, Cc11_g00070, Cc11_g00130, Cc11_g00140, Cc11_g00160, Cc11_g00270, Cc11_g00310, Cc11_g00440, Cc11_g00470, Cc11_g00590, Cc11_g00690, Cc11_g00870,
Cc11_g00920, Cc11_g01220, Cc11_g01300, Cc11_g01670, Cc11_g01800, Cc11_g01900, Cc11_g02100, Cc11_g02600, Cc11_g02770, Cc11_g02950, Cc11_g03040, Cc11_g03150, Cc11_g03230, Cc11_g03380, Cc11_g03420, Cc11_g03550, Cc11_g03850, Cc11_g03930, Cc11_g03980, Cc11_g04170, Cc11_g04230, Cc11_g04490, Cc11_g04530, Cc11_g04740, Cc11_g05860,
Cc11_g05910, Cc11_g06420, Cc11_g06430, Cc11_g06510, Cc11_g06980, Cc11_g07070, Cc11_g07090, Cc11_g07140, Cc11_g07230, Cc11_g07400, Cc11_g07990, Cc11_g08070, Cc11_g08170, Cc11_g08290, Cc11_g09590, Cc11_g09610, Cc11_g09630, Cc11_g09800, Cc11_g09810, Cc11_g09950, Cc11_g09990, Cc11_g10030, Cc11_g10140, Cc11_g10250, Cc11_g10370,
Cc11_g10580, Cc11_g10620, Cc11_g10660, Cc11_g10790, Cc11_g10800, Cc11_g11200, Cc11_g11440, Cc11_g11500, Cc11_g11890, Cc11_g11920, Cc11_g12130, Cc11_g12340, Cc11_g12600, Cc11_g12680, Cc11_g12750, Cc11_g12760, Cc11_g12840, Cc11_g13110, Cc11_g13510, Cc11_g13620, Cc11_g13800, Cc11_g13920, Cc11_g13970, Cc11_g14000, Cc11_g14200,
Cc11_g14290, Cc11_g14300, Cc11_g14310, Cc11_g14640, Cc11_g14860, Cc11_g14880, Cc11_g14910, Cc11_g14930, Cc11_g14970, Cc11_g14990, Cc11_g15000, Cc11_g15040, Cc11_g15290, Cc11_g15410, Cc11_g15500, Cc11_g15630, Cc11_g15730, Cc11_g15880, Cc11_g15960, Cc11_g16090, Cc11_g16100, Cc11_g16130, Cc11_g16140, Cc11_g16440, Cc11_g16610,
Cc11_g16670, Cc11_g16830, Cc11_g17020, Cc11_g17150, Cc11_g17350, Cc11_g17500
